Organism: Erysipelothrix larvae. Proteins placed by automatic annotation (unreviewed entries).

Member: ribonucleoside-diphosphate reductase (EC 1.17.4.1). Genes: AOC36_10165 (A0A120JTY1), AOC36_10170 (A0A120JTY4)
  a 2'-deoxyribonucleoside 5'-diphosphate + [thioredoxin]-disulfide + H2O = a ribonucleoside 5'-diphosphate + [thioredoxin]-dithiol [RHEA:23252]

Pathway: DNA replication (genetic information processing) in Erysipelothrix larvae.
